Tricarboxylic acid cycle in Saliterribacillus persicus

Class: Carbohydrate metabolism. Proteins placed by automatic annotation (unreviewed entries).

Sub-pathway: (S)-malate from fumarate
Step 1 of 1: fumarate hydratase (EC 4.2.1.2). Genes: fumC (DFR57_10735, A0A368XT02)
  (S)-malate = fumarate + H2O [RHEA:12460]

Sub-pathway: oxaloacetate from (S)-malate (quinone route)
Step 1 of 1: malate dehydrogenase (quinone) (EC 1.1.5.4). Genes: mqo (DFR57_102243, A0A368YC06)
  (S)-malate + a quinone = a quinol + oxaloacetate [RHEA:46012]

Sub-pathway: isocitrate from oxaloacetate
Step 1 of 2: citrate synthase (unknown stereospecificity) (EC 2.3.3.16); citrate (Si)-synthase (EC 2.3.3.1). Genes: DFR57_10933 (A0A368XH20)
  oxaloacetate + acetyl-CoA + H2O = citrate + CoA + H(+) [RHEA:16845]
Step 2 of 2: aconitate hydratase (EC 4.2.1.3). Genes: DFR57_1064 (A0A368XVS2)
  citrate = D-threo-isocitrate [RHEA:10336]

Sub-pathway: succinate from succinyl-CoA (ligase route)
Step 1 of 1: succinate--CoA ligase (ADP-forming) (EC 6.2.1.5); succinate--CoA ligase (GDP-forming) (EC 6.2.1.4). Genes: sucD (DFR57_106127, A0A368XRQ0), sucC (DFR57_106128, A0A368XRY2)
  succinate + ATP + CoA = succinyl-CoA + ADP + phosphate [RHEA:17661]
  GTP + succinate + CoA = succinyl-CoA + GDP + phosphate [RHEA:22120]
